Organism: Maribacter aquivivus. Proteins placed by automatic annotation (unreviewed entries).

Member: aldose 1-epimerase (EC 5.1.3.3). Genes: SAMN04488007_1646 (A0A1M6MLE5), SAMN04488007_1714 (A0A1M6MRL1)
  alpha-D-glucose = beta-D-glucose [RHEA:10264]
Other members. Genes: SAMN04488007_1940 (A0A1M6N7I0)

Pathway: hexose metabolism (carbohydrate metabolism) in Maribacter aquivivus.
